Glycolysis in Dyella marensis

Class: Carbohydrate degradation. Proteins placed by automatic annotation (unreviewed entries).

Sub-pathway: D-glyceraldehyde 3-phosphate and glycerone phosphate from D-glucose
Step 2 of 4: glucose-6-phosphate isomerase (EC 5.3.1.9). Genes: pgi (SAMN02799615_01529, A0A1I2CLZ1)
  alpha-D-glucose 6-phosphate = beta-D-fructose 6-phosphate [RHEA:11816]
Step 3 of 4: diphosphate--fructose-6-phosphate 1-phosphotransferase (EC 2.7.1.90). Genes: pfp (SAMN02799615_04233, A0A1I2JUA8)
  beta-D-fructose 6-phosphate + diphosphate = beta-D-fructose 1,6-bisphosphate + phosphate + H(+) [RHEA:13613]
Step 4 of 4: fructose-bisphosphate aldolase (EC 4.1.2.13). Genes: SAMN02799615_02527 (A0A1I2G983)
  beta-D-fructose 1,6-bisphosphate = D-glyceraldehyde 3-phosphate + dihydroxyacetone phosphate [RHEA:14729]

Sub-pathway: D-glyceraldehyde 3-phosphate from glycerone phosphate
Step 1 of 1: triose-phosphate isomerase (EC 5.3.1.1). Genes: tpiA (SAMN02799615_00978, A0A1I2AAR7)
  D-glyceraldehyde 3-phosphate = dihydroxyacetone phosphate [RHEA:18585]

Sub-pathway: pyruvate from D-glyceraldehyde 3-phosphate
Step 2 of 5: phosphoglycerate kinase (EC 2.7.2.3). Genes: pgk (SAMN02799615_02534, A0A1I2G833)
  (2R)-3-phosphoglycerate + ATP = (2R)-3-phospho-glyceroyl phosphate + ADP [RHEA:14801]
Step 3 of 5: phosphoglycerate mutase (2,3-diphosphoglycerate-dependent) (EC 5.4.2.11); phosphoglycerate mutase (2,3-diphosphoglycerate-independent) (EC 5.4.2.12). Genes: gpmA (SAMN02799615_01997, A0A1I2EM15)
  (2R)-2-phosphoglycerate = (2R)-3-phosphoglycerate [RHEA:15901]
Step 4 of 5: phosphopyruvate hydratase (EC 4.2.1.11). Genes: eno (SAMN02799615_00532, A0A1I1Y8R9)
  (2R)-2-phosphoglycerate = phosphoenolpyruvate + H2O [RHEA:10164]
Step 5 of 5: pyruvate kinase (EC 2.7.1.40). Genes: SAMN02799615_02525 (A0A1I2G8D5)
  pyruvate + ATP = phosphoenolpyruvate + ADP + H(+) [RHEA:18157]
